MapMan bin: Phytohormone action > ethylene > perception and signal transduction > signal transducer (EIN2)
Species: Setaria italica
Database: MapMan bin assignment (PLAZA 5.0)
Identifier: 11.5.2.6
Parent bin: Phytohormone action > ethylene > perception and signal transduction

Genes assigned to this bin (4):
Seita.2G036100, Seita.9G127500, Seita.9G127300, Seita.9G127400
